Tetrahydrofolate biosynthesis in Lujinxingia litoralis

Class: Cofactor biosynthesis. Proteins placed by automatic annotation (unreviewed entries).

Sub-pathway: 2-amino-4-hydroxy-6-hydroxymethyl-7,8-dihydropteridine diphosphate from 7,8-dihydroneopterin triphosphate
Step 3 of 4: dihydroneopterin aldolase (EC 4.1.2.25). Genes: folB (DL240_16405, A0A328C460)
  7,8-dihydroneopterin = 6-hydroxymethyl-7,8-dihydropterin + glycolaldehyde [RHEA:10540]

Sub-pathway: 7,8-dihydrofolate from 2-amino-4-hydroxy-6-hydroxymethyl-7,8-dihydropteridine diphosphate and 4-aminobenzoate
Step 1 of 2: dihydropteroate synthase (EC 2.5.1.15). Genes: folP (DL240_12255, A0A328C671)
  (7,8-dihydropterin-6-yl)methyl diphosphate + 4-aminobenzoate = 7,8-dihydropteroate + diphosphate [RHEA:19949]
Step 2 of 2: tetrahydrofolate synthase (EC 6.3.2.17). Genes: DL240_06080 (A0A328C790)
  (6S)-5,6,7,8-tetrahydrofolyl-(gamma-L-Glu)(n) + L-glutamate + ATP = (6S)-5,6,7,8-tetrahydrofolyl-(gamma-L-Glu)(n+1) + ADP + phosphate + H(+) [RHEA:10580]

Sub-pathway: 5,6,7,8-tetrahydrofolate from 7,8-dihydrofolate
Step 1 of 1: dihydrofolate reductase (EC 1.5.1.3). Genes: DL240_16865 (A0A328C1K3)
  (6S)-5,6,7,8-tetrahydrofolate + NADP(+) = 7,8-dihydrofolate + NADPH + H(+) [RHEA:15009]

Not placed at a step:
Other members. Genes: folK (DL240_14755, A0A328C5C5)
